A KEGG organism pathway
Organism: Bordetella hinzii (Prokaryotes > Bacteria > Betaproteobacteria > Bordetella)
Projected from a reference pathway through KEGG orthologs, so not all of it need apply to this organism.

## Reactions
- 1-Hydroxymethylnaphthalene => 1-Naphthaldehyde. 1-Hydroxymethylnaphthalene + NAD+ <=> 1-Naphthaldehyde + NADH + H+ (R06917, EC 1.1.1.1). Catalysed by S-(hydroxymethyl)glutathione dehydrogenase / alcohol dehydrogenase: flhA_2 (ACR54_04477); alcohol dehydrogenase, propanol-preferring: adh (ACR54_00695), adhT (ACR54_04348).
- (2-Naphthyl)methanol => 2-Naphthaldehyde. (2-Naphthyl)methanol + NAD+ <=> 2-Naphthaldehyde + NADH + H+ (R06927, EC 1.1.1.1). Catalysed by S-(hydroxymethyl)glutathione dehydrogenase / alcohol dehydrogenase: flhA_2; alcohol dehydrogenase, propanol-preferring: adh, adhT.

## Compounds on the reference map, across all species
Catechol; Succinyl-CoA; 2,5-Dihydroxybenzoate; Salicylate; Naphthalene; (2-Naphthyl)methanol; 2,3-Dihydroxytoluene; Naphthalene-1,2-diol; 1-Hydroxy-2-naphthoate; cis-1,2-Dihydronaphthalene-1,2-diol; Salicylaldehyde; trans-o-Hydroxybenzylidenepyruvate; 2-Hydroxychromene-2-carboxylate; 4-Methylcatechol; 1-Methylnaphthalene; cis-1,2-Dihydroxy-1,2-dihydro-8-methylnaphthalene; 1,2-Dihydroxy-8-methylnaphthalene; 2-Hydroxy-8-methylchromene-2-carboxylate; 2-Hydroxy-3-methylbenzalpyruvate; 3-Methylsalicylaldehyde; 3-Methylsalicylate; 1-Hydroxymethylnaphthalene; 1-Naphthaldehyde; 1-Naphthoic acid; cis-1,2-Dihydroxy-1,2-dihydro-8-carboxynaphthalene; 1,2-Dihydroxy-8-carboxynaphthalene; 2-Carboxy-2-hydroxy-8-carboxychromene; 2-Hydroxy-3-carboxybenzalpyruvate; 3-Formylsalicylic acid; 2-Hydroxyisophthalic acid; 2-Methylnaphthalene; 2-Naphthaldehyde; 4-Formylsalicylic acid; 2-Naphthoic acid; cis-1,2-Dihydroxy-1,2-dihydro-7-methylnaphthalene; 4-Methylsalicylate; cis-1,2-Dihydroxy-1,2-dihydro-7-hydroxymethylnaphthalene; 1,2-Dihydroxy-7-hydroxymethylnaphthalene; 2-Hydroxy-7-hydroxymethylchromene-2-carboxylate; 2-Hydroxy-4-hydroxymethylbenzalpyruvate; 4-Hydroxymethylsalicylaldehyde; 4-Hydroxymethylsalicylate; 4-Hydroxymethylcatechol; 5,6,7,8-Tetrahydro-2-naphthoic acid; cis-2-Carboxycyclohexyl-acetic acid; Decahydro-2-naphthoic acid; Tetralin; 2-Naphtylmethylsuccinic acid; Naphthyl-2-methyl-succinyl-CoA; Naphthyl-2-methylene-succinyl-CoA; Naphthyl-2-hydroxymethyl-succinyl CoA; Naphthyl-2-oxomethyl-succinyl-CoA; 2-Naphthoyl-CoA; 1,6-Naphthalenedisulfonic acid; 2,6-Naphthalenedisulfonic acid; 1,2-Dihydroxynaphthalene-6-sulfonate; (Z)-4-(2-Hydroxy-5-sulfonatophenyl)-2-oxo-3-butenoate; 5-Sulfosalicylate; 1-Naphthalenesulfonic acid; 2-Naphthalenesulfonic acid

This pathway is Naphthalene degradation - Bordetella hinzii.
KEGG pathway bhz00626
Class: Metabolism > Xenobiotics biodegradation and metabolism

## Related pathways
- Tyrosine metabolism; Benzoate degradation; Xylene degradation
